One subsystem of AGORA2 Blautia producta ERR2221380, a genome-scale metabolic model of Blautia producta ERR2221380, version 2.01: 5 reactions and 19 genes.

1. b-galactosidase, EC 3.2.1.23
   H2O + Lactose → D-Galactose + D-glucose  (cytosol)
   Genes: ERR2221380.contigs.RAST.CDS.1081 or (ERR2221380.contigs.RAST.CDS.4127 or ERR2221380.contigs.RAST.CDS.3395 or ERR2221380.contigs.RAST.CDS.4968 or ERR2221380.contigs.RAST.CDS.3701 or ERR2221380.contigs.RAST.CDS.4921 or ERR2221380.contigs.RAST.CDS.2835 or ERR2221380.contigs.RAST.CDS.4233 or ERR2221380.contigs.RAST.CDS.4672 or ERR2221380.contigs.RAST.CDS.1294 or ERR2221380.contigs.RAST.CDS.3367 or ERR2221380.contigs.RAST.CDS.3800 or ERR2221380.contigs.RAST.CDS.1295) or ERR2221380.contigs.RAST.CDS.1082

2. Galactokinase, EC 2.7.1.6
   ATP + D-Galactose → ADP + D-galactopyranose 1-phosphate + H+  (cytosol)
   Genes: ERR2221380.contigs.RAST.CDS.3467 or ERR2221380.contigs.RAST.CDS.1137 or ERR2221380.contigs.RAST.CDS.4456

3. Galactose-1-Phosphate Uridylyltransferase, EC 2.7.7.10, 2.7.7.64
   D-galactopyranose 1-phosphate + H+ + UTP ⇌ Diphosphate + UDP-D-galactose(2-)  (cytosol)
   Genes: ERR2221380.contigs.RAST.CDS.1138

4. UDPglucose 4-Epimerase, EC 5.1.3.2
   UDPglucose ⇌ UDP-D-galactose(2-)  (cytosol)
   Genes: ERR2221380.contigs.RAST.CDS.3612

5. UDPglucose-Hexose-1-Phosphate Uridylyltransferase, EC 2.7.7.12
   D-galactopyranose 1-phosphate + UDPglucose ⇌ D-Glucose 1-phosphate + UDP-D-galactose(2-)  (cytosol)

Genes: ERR2221380.contigs.RAST.CDS.3467, ERR2221380.contigs.RAST.CDS.1137, ERR2221380.contigs.RAST.CDS.4456, ERR2221380.contigs.RAST.CDS.1138, ERR2221380.contigs.RAST.CDS.1081, ERR2221380.contigs.RAST.CDS.4127, ERR2221380.contigs.RAST.CDS.3395, ERR2221380.contigs.RAST.CDS.4968, ERR2221380.contigs.RAST.CDS.3701, ERR2221380.contigs.RAST.CDS.4921, ERR2221380.contigs.RAST.CDS.2835, ERR2221380.contigs.RAST.CDS.4233, ERR2221380.contigs.RAST.CDS.4672, ERR2221380.contigs.RAST.CDS.1294, ERR2221380.contigs.RAST.CDS.3367, ERR2221380.contigs.RAST.CDS.3800, ERR2221380.contigs.RAST.CDS.1295, ERR2221380.contigs.RAST.CDS.1082, ERR2221380.contigs.RAST.CDS.3612

Subsystem: Galactose metabolism